UMP biosynthesis via salvage pathway in Jatrophihabitans endophyticus

Class: Pyrimidine metabolism. Proteins placed by automatic annotation (unreviewed entries).

Sub-pathway: UMP from uracil
Step 1 of 1: uracil phosphoribosyltransferase (EC 2.4.2.9). Genes: upp (SAMN05443575_1089, A0A1M5G888)
  UMP + diphosphate = 5-phospho-alpha-D-ribose 1-diphosphate + uracil [RHEA:13017]
